Pathway: Styrene degradation - Shewanella aegiceratis
KEGG pathway saeg00643
Organism: Shewanella aegiceratis (Prokaryotes > Bacteria > other Gammaproteobacteria > Shewanella)
The steps and any description are KEGG's general ones. This genome's genes are matched to them by orthology.
Class: Metabolism > Xenobiotics biodegradation and metabolism

Reactions
Homogentisate => 4-Maleylacetoacetate. Homogentisate + Oxygen <=> 4-Maleylacetoacetate (R02519, EC 1.13.11.5). Catalysed by homogentisate 1,2-dioxygenase: K0H80_10980.
4-Maleylacetoacetate <=> 4-Fumarylacetoacetate (R03181, EC 5.2.1.2). Catalysed by maleylacetoacetate isomerase: maiA (K0H80_07225).
4-Fumarylacetoacetate => Fumarate + Acetoacetate. Acetoacetate + Fumarate <=> 4-Fumarylacetoacetate + H2O (R01364, EC 3.7.1.2). Catalysed by fumarylacetoacetate (FAA) hydrolase: K0H80_07220.
